Organism: Coffea canephora
Source: MapMan bin assignment (PLAZA 5.0)

Genes assigned to this bin (1):
- Cc07_g00470

MapMan bin: Protein homeostasis > proteolysis > metallopeptidase activities > FtsH endopeptidase activities > FtsH mitochondrial protease complexes > FtsH3/10 matrix-AAA protease heterodimers > component prohibitin
Identifier: 19.4.5.8.1.2.2
Parent bin: Protein homeostasis > proteolysis > metallopeptidase activities > FtsH endopeptidase activities > FtsH mitochondrial protease complexes > FtsH3/10 matrix-AAA protease heterodimers
